Glycerophospholipid metabolism - Providencia vermicola
KEGG pathway pvc00564
Organism: Providencia vermicola (Prokaryotes > Bacteria > Enterobacteria > Providencia)
The steps and any description are KEGG's general ones. This genome's genes are matched to them by orthology.
Class: Metabolism > Lipid metabolism

## Phosphatidylethanolamine (PE) biosynthesis, PA => PS => PE (module M00093, complete in this genome)
1. Phosphatidate => CDP-diacylglycerol. CTP + Phosphatidate <=> Diphosphate + CDP-diacylglycerol (R01799, EC 2.7.7.41). Catalysed by phosphatidate cytidylyltransferase: cdsA (G3341_15570), G3341_19025.
2. CDP-diacylglycerol => Phosphatidylserine. CDP-diacylglycerol + L-Serine <=> CMP + Phosphatidylserine (R01800, EC 2.7.8.8). Catalysed by CDP-diacylglycerol---serine O-phosphatidyltransferase: pssA (G3341_15395).
3. Phosphatidylserine => Phosphatidylethanolamine. Phosphatidylserine <=> Phosphatidylethanolamine + CO2 (R02055, EC 4.1.1.65). Catalysed by phosphatidylserine decarboxylase: psd (G3341_18060).

## Further reactions
* 1,2-Diacyl-sn-glycerol => Phosphatidate. ATP + 1,2-Diacyl-sn-glycerol <=> ADP + Phosphatidate (R02240, EC 2.7.1.107). Catalysed by diacylglycerol kinase (ATP): G3341_01975.
* Phosphatidylcholine => 1-Acyl-sn-glycero-3-phosphocholine. Phosphatidylcholine + H2O <=> 1-Acyl-sn-glycero-3-phosphocholine + Fatty acid (R01315, EC 3.1.1.4). Catalysed by phospholipase A1/A2: pldA (G3341_18095).
* Phosphatidylcholine => 2-Acyl-sn-glycero-3-phosphocholine. Phosphatidylcholine + H2O <=> 2-Acyl-sn-glycero-3-phosphocholine + Fatty acid (R01316, EC 3.1.1.32). Catalysed by phospholipase A1/A2: pldA.
* sn-Glycero-3-phosphocholine => sn-Glycerol 3-phosphate + Choline. sn-Glycero-3-phosphocholine + H2O <=> Choline + sn-Glycerol 3-phosphate (R01030, EC 3.1.4.46). Catalysed by glycerophosphoryl diester phosphodiesterase: ugpQ (G3341_04005), glpQ (G3341_16925).
* sn-Glycerol 3-phosphate <=> Glycerone phosphate. sn-Glycerol 3-phosphate + NAD+ <=> Glycerone phosphate + NADH + H+ (R00842, EC 1.1.1.94). Catalysed by glycerol-3-phosphate dehydrogenase (NAD(P)+): gpsA (G3341_19145).
* 1-Acyl-sn-glycerol 3-phosphate => Phosphatidate. Phosphatidate + CoA <=> 1-Acyl-sn-glycerol 3-phosphate + Acyl-CoA (R02241, EC 2.3.1.51). Catalysed by 1-acyl-sn-glycerol-3-phosphate acyltransferase: G3341_15870.
* sn-Glycerol 3-phosphate <=> Glycerone phosphate. sn-Glycerol 3-phosphate + NADP+ <=> Glycerone phosphate + NADPH + H+ (R00844, EC 1.1.1.94). Catalysed by glycerol-3-phosphate dehydrogenase (NAD(P)+): gpsA.
* sn-Glycerol 3-phosphate <=> Glycerone phosphate. sn-Glycerol 3-phosphate + FAD <=> Glycerone phosphate + FADH2 (R00848, EC 1.1.5.3). Catalysed by glycerol-3-phosphate dehydrogenase: glpD (G3341_01065), glpA (G3341_16915); glycerol-3-phosphate dehydrogenase subunit B: glpB (G3341_16910); glycerol-3-phosphate dehydrogenase subunit C: glpC (G3341_16905).
* sn-Glycerol 3-phosphate => 1-Acyl-sn-glycerol 3-phosphate. sn-Glycerol 3-phosphate + Acyl-CoA <=> 1-Acyl-sn-glycerol 3-phosphate + CoA (R00851, EC 2.3.1.15). Catalysed by glycerol-3-phosphate O-acyltransferase: plsB (G3341_01970).
* sn-Glycerol 3-phosphate => 1-Acyl-sn-glycerol 3-phosphate. Acyl phosphate + sn-Glycerol 3-phosphate <=> 1-Acyl-sn-glycerol 3-phosphate + Orthophosphate (R12241, EC 2.3.1.275). Catalysed by acyl phosphate:glycerol-3-phosphate acyltransferase: plsY (G3341_15965).
* Phosphatidylserine => 2-Acyl-sn-glycero-3-phosphoserine. Phosphatidylserine + H2O <=> 2-Acyl-sn-glycero-3-phosphoserine + Fatty acid (R04034, EC 3.1.1.32). Catalysed by phospholipase A1/A2: pldA.
* Phosphatidylethanolamine => 1-Acyl-sn-glycero-3-phosphoethanolamine. Phosphatidylethanolamine + H2O <=> 1-Acyl-sn-glycero-3-phosphoethanolamine + Fatty acid (R02053, EC 3.1.1.4). Catalysed by phospholipase A1/A2: pldA.
* sn-Glycero-3-phosphoethanolamine => Ethanolamine + sn-Glycerol 3-phosphate. sn-Glycero-3-phosphoethanolamine + H2O <=> Ethanolamine + sn-Glycerol 3-phosphate (R01470, EC 3.1.4.46). Catalysed by glycerophosphoryl diester phosphodiesterase: ugpQ, glpQ.
* Phosphatidylethanolamine => 2-Acyl-sn-glycero-3-phosphoethanolamine. Phosphatidylethanolamine + H2O <=> 2-Acyl-sn-glycero-3-phosphoethanolamine + Fatty acid (R02054, EC 3.1.1.32). Catalysed by phospholipase A1/A2: pldA.
* 2-Acyl-sn-glycero-3-phosphoethanolamine => Phosphatidylethanolamine. Acyl-[acyl-carrier protein] + 2-Acyl-sn-glycero-3-phosphoethanolamine <=> Acyl-carrier protein + Phosphatidylethanolamine (R04864, EC 2.3.1.40). Catalysed by acyl-[acyl-carrier-protein]-phospholipid O-acyltransferase / long-chain-fatty-acid--[acyl-carrier-protein] ligase: aas (G3341_04350).
* CDP-diacylglycerol => Phosphatidylglycerophosphate. CDP-diacylglycerol + sn-Glycerol 3-phosphate <=> CMP + Phosphatidylglycerophosphate (R01801, EC 2.7.8.5). Catalysed by CDP-diacylglycerol---glycerol-3-phosphate 3-phosphatidyltransferase: pgsA (G3341_12730).
* Phosphatidylglycerophosphate => Phosphatidylglycerol. Phosphatidylglycerophosphate + H2O <=> Phosphatidylglycerol + Orthophosphate (R02029, EC 3.1.3.27). Catalysed by phosphatidylglycerophosphatase B: pgpB (G3341_10045).
* Phosphatidylglycerol => Cardiolipin. 2 Phosphatidylglycerol <=> Cardiolipin + Glycerol (R07390, EC 2.7.8.-). Catalysed by cardiolipin synthase A/B: cls (G3341_09885).

## Other genes on the map
* pldB (G3341_18085): lysophospholipase L2 [K01048; EC 3.1.1.5]

## Modules complete in this genome
* Phosphatidylethanolamine (PE) biosynthesis, PA => PS => PE (M00093)
